Organism: Paenibacillus flagellatus. Proteins placed by automatic annotation (unreviewed entries).

Sub-pathway: D-glyceraldehyde 3-phosphate and glycerone phosphate from D-glucose
Step 2 of 4: glucose-6-phosphate isomerase (EC 5.3.1.9). Genes: pgi (DLM86_18415, A0A2V5K4Y7)
  alpha-D-glucose 6-phosphate = beta-D-fructose 6-phosphate [RHEA:11816]
Step 3 of 4: 6-phosphofructokinase (EC 2.7.1.11). Genes: pfkA (DLM86_05420, A0A2V5L155)
  beta-D-fructose 6-phosphate + ATP = beta-D-fructose 1,6-bisphosphate + ADP + H(+) [RHEA:16109]

Sub-pathway: D-glyceraldehyde 3-phosphate from glycerone phosphate
Step 1 of 1: triose-phosphate isomerase (EC 5.3.1.1). Genes: tpiA (DLM86_25165, A0A2V5KBP8)
  D-glyceraldehyde 3-phosphate = dihydroxyacetone phosphate [RHEA:18585]

Sub-pathway: pyruvate from D-glyceraldehyde 3-phosphate
Step 2 of 5: phosphoglycerate kinase (EC 2.7.2.3). Genes: pgk (DLM86_25160, A0A2V5JWX9)
  (2R)-3-phosphoglycerate + ATP = (2R)-3-phospho-glyceroyl phosphate + ADP [RHEA:14801]
Step 3 of 5: phosphoglycerate mutase (2,3-diphosphoglycerate-dependent) (EC 5.4.2.11); phosphoglycerate mutase (2,3-diphosphoglycerate-independent) (EC 5.4.2.12). Genes: gpmI (DLM86_25170, A0A2V5JXD6)
  (2R)-2-phosphoglycerate = (2R)-3-phosphoglycerate [RHEA:15901]
Step 4 of 5: phosphopyruvate hydratase (EC 4.2.1.11). Genes: eno (DLM86_25175, A0A2V5JYF9)
  (2R)-2-phosphoglycerate = phosphoenolpyruvate + H2O [RHEA:10164]
Step 5 of 5: pyruvate kinase (EC 2.7.1.40). Genes: pyk (DLM86_24690, A0A2V5JXM6), pyk (DLM86_01040, A0A2V5KFA2)
  pyruvate + ATP = phosphoenolpyruvate + ADP + H(+) [RHEA:18157]

Pathway: glycolysis (carbohydrate degradation) in Paenibacillus flagellatus.
